MapMan bin: Phytohormone action > cytokinin > perception and signal transduction > B-type ARR response activator
Species: Spirodela polyrhiza
Database: MapMan bin assignment (PLAZA 5.0)
Identifier: 11.4.2.4
Parent bin: Phytohormone action > cytokinin > perception and signal transduction

Genes assigned to this bin (4):
Spipo28G0010800, Spipo4G0037700, Spipo15G0038100, Spipo2G0020700
